Isopentenyl diphosphate biosynthesis via mevalonate pathway in Nesospiza acunhae

Class: Isoprenoid biosynthesis. Proteins placed by automatic annotation (unreviewed entries).

Other members. Genes: Pmvk (NESACU_R09775, A0A7K7RAV2)
